Gallimonas_merdigallinarum_corn_gapFilled_adapted (ParkinsonLab/Chicken_microbiome): glycogen degradation I
Organism: Candidatus Gallimonas merdigallinarum
8 reactions and 3 genes.

reaction | equation | compartment | EC | gene rule | PMID
rxn00778_c0: D-Ribose 1,5-phosphomutase | Ribose 1-phosphate ⇌ ribose-5-phosphate | cytosol | 5.4.2.2, 2.7.5.1 | k141_1047_3522_1918 | -
rxn02379_c0: alpha-D-Hexose 1-phosphate 1,6-phosphomutase | alpha-D-Hexose 1-phosphate ⇌ alpha-D-Hexose 6-phosphate | cytosol | 5.4.2.2, 2.7.5.1 | k141_1047_3522_1918 | -
rxn06096_c0: 1,4-alpha-D-Glucan:orthophosphate alpha-D-glucosyltransferase | Phosphate + Starch → Glucose-1-phosphate + Amylose | cytosol | 2.4.1.1 | k141_460_5185_7251 or k141_812_7415_5064 | -
rxn00704_c0: alpha-D-Glucose 1-phosphate 1,6-phosphomutase | Glucose-1-phosphate ⇌ D-glucose-6-phosphate | cytosol | 5.4.2.2, 2.7.5.1 | k141_1047_3522_1918 | -
rxn10363_c0: glycogen phosphorylase | Phosphate + branching glycogen ⇌ Glucose-1-phosphate + glycogen(n-1)branch | cytosol | 2.4.1.1 | k141_460_5185_7251 or k141_812_7415_5064 | -
rxn12204_c0: alpha-D-glucose 1,6-phosphomutase | Glucose-1-phosphate ⇌ beta-D-Glucose 6-phosphate | cytosol | 5.4.2.2, 2.7.5.1 | k141_1047_3522_1918 | -
rxn15115_c0: D-Ribose 1,5-phosphomutase | Ribose 1-phosphate ⇌ alpha-D-Ribose 5-phosphate | cytosol | 5.4.2.2, 2.7.5.1 | k141_1047_3522_1918 | -
rxn15594_c0: R06185 | Phosphate + Dextrin → Glucose-1-phosphate + Amylose | cytosol | 2.4.1.1 | k141_460_5185_7251 or k141_812_7415_5064 | -

Genes: k141_1047_3522_1918, k141_460_5185_7251, k141_812_7415_5064